Folate Metabolism in Gordonia polyisoprenivorans VH2
Subsystem of EMBL GEMs Gordonia polyisoprenivorans VH2, a genome-scale metabolic model of Gordonia polyisoprenivorans VH2. It holds 16 reactions and 14 genes.
The model file names no subsystems; reactions are grouped by the subsystem or pathway that their identifiers have in BiGG, VMH, KEGG or MetaCyc, so a group may be only a fragment of its pathway.

1. Glycolaldehyde dehydrogenase, EC 1.2.1.21
   Glycolaldehyde + H2O + NAD+ → Glycolate + 2 H+ + NADH  (cytosol)
   Genes: GPOL_RS01410 [WP_014358383_1] or GPOL_RS18465 [WP_014361050_1]

2. 2-amino-4-hydroxy-6-hydroxymethyldihydropteridine diphosphokinase
   ATP + 2 Amino 4 hydroxy 6 hydroxymethyl 7 8 dihydropteridine → AMP + H+ + 2 Amino 4 hydroxy 6 hydroxymethyl 7 8 dihydropteridine diphosphate  (cytosol)
   Genes: folK [WP_006371930_1]

3. Dihydropteroate synthase, EC 2.5.1.15
   4-Aminobenzoate + 2 Amino 4 hydroxy 6 hydroxymethyl 7 8 dihydropteridine diphosphate → Dihydropteroate + Diphosphate  (cytosol)
   Genes: folP [WP_006367629_1] or folP [WP_014361552_1]

4. Dihydrofolate reductase
   7,8-Dihydrofolate + NADP+ ⇌ NADPH + Folate  (cytosol)

5. Folate reductase, EC 1.5.1.3
   NADPH + Folate → 7,8-Dihydrofolate + NADP+  (cytosol)
   Genes: GPOL_RS10355 [WP_006371387_1]

6. Aminomethyltransferase, EC 2.1.2.10
   5-Formyltetrahydrofolate + H+ → H2O + 5,10-Methenyltetrahydrofolate  (cytosol)
   Genes: gcvT [WP_014360389_1]

7. Methenyltetrahydrofolate cyclohydrolase, EC 3.5.4.9
   H2O + 5,10-Methenyltetrahydrofolate ⇌ 10-Formyltetrahydrofolate + H+  (cytosol)
   Genes: WP_014359508.1 or GPOL_RS14405 [WP_014360419_1]

8. Formyltetrahydrofolate deformylase, EC 3.5.1.10
   10-Formyltetrahydrofolate + H2O → Formate + H+ + 5,6,7,8-Tetrahydrofolate  (cytosol)
   Genes: purU [WP_006369077_1] or purU [WP_014358955_1]

9. Glycine Cleavage System, EC 2.1.2.10
   Glycine + NAD+ + 5,6,7,8-Tetrahydrofolate → CO2 + 5,10-Methylenetetrahydrofolate + NADH + Ammonium  (cytosol)
   Genes: gcvH [WP_014362180_1]

10. Methylenetetrahydrofolate dehydrogenase (NADP), EC 1.5.1.5
   5,10-Methylenetetrahydrofolate + NADP+ ⇌ 5,10-Methenyltetrahydrofolate + NADPH  (cytosol)
   Genes: WP_014359508.1 or GPOL_RS14405 [WP_014360419_1]

11. Tetrahydrofolate aminomethyltransferase, EC 2.1.2.10
   H2O + 5,10-Methenyltetrahydrofolate → 5-Formyltetrahydrofolate + H+  (cytosol)
   Genes: GPOL_RS08995 [WP_014359629_1]

12. 5 formethyltetrahydrofolate cyclo ligase, EC 6.3.3.2
   5-Formyltetrahydrofolate + ATP → ADP + 5,10-Methenyltetrahydrofolate + Phosphate  (cytosol)
   Genes: GPOL_RS06220 [WP_014359196_1]

13. Methylenetetrahydrofolate dehydrogenase  NAD, EC 1.5.1.15
   5,10-Methylenetetrahydrofolate + NAD+ → 5,10-Methenyltetrahydrofolate + NADH  (cytosol)
   Genes: WP_014359508.1 or WP_014361528.1

14. 5,10-methylenetetrahydrofolate reductase (NADH), EC 1.5.1.20
   2 H+ + 5,10-Methylenetetrahydrofolate + NADH → 5-Methyltetrahydrofolate + NAD+  (cytosol)
   Genes: GPOL_RS14005 [WP_014360362_1]

15. 5,10-methylenetetrahydrofolate reductase (NADH), EC 1.5.1.20
   H+ + 5,10-Methylenetetrahydrofolate + NADH → 5-Methyltetrahydrofolate + NAD+  (cytosol)
   Genes: GPOL_RS14005 [WP_014360362_1]

16. 5 10 methylenetetrahydrofolatereductase  NADPH, EC 1.5.1.20
   2 H+ + 5,10-Methylenetetrahydrofolate + NADPH → 5-Methyltetrahydrofolate + NADP+  (cytosol)
   Genes: GPOL_RS14005 [WP_014360362_1]

Genes: folP, GPOL_RS10355, gcvT, GPOL_RS06220, purU, GPOL_RS01410, GPOL_RS18465, gcvH, folK, WP_014359508.1, GPOL_RS14405, WP_014361528.1, GPOL_RS14005, GPOL_RS08995